Enzyme classification > EC_5 isomerases > EC_5.4 intramolecular transferase
Asparagus officinalis, MapMan bin assignment (PLAZA 5.0)

Identifier: 50.5.4
Parent bin: Enzyme classification > EC_5 isomerases

Genes assigned to this bin (4):
- evm.TU.AsparagusV1_07.768.V1.1
- evm.TU.AsparagusV1_08.3296.V1.1
- evm.TU.AsparagusV1_08.3297.V1.1
- evm.TU.AsparagusV1_10.1357.V1.1
